MapMan bin: Vesicle trafficking > post-Golgi trafficking > clathrin coated vesicle (CCV) machinery > TPLATE cargo co-adaptor complex > component CAP1/ECA4
Species: Tripterygium wilfordii
Database: MapMan bin assignment (PLAZA 5.0)
Identifier: 22.3.1.7.6
Parent bin: Vesicle trafficking > post-Golgi trafficking > clathrin coated vesicle (CCV) machinery > TPLATE cargo co-adaptor complex

Genes assigned to this bin (3):
- TWI32G0991
- TWI34G1906
- TWI63G1638
